Threonine biosynthesis in Psychromonas ingrahamii 37

Genome GCF_000015285.1 (Gammaproteobacteria); 3 of 3 orthologous groups present.

- ThrB, Homoserine kinase (COG0083; EC 2.7.1.39): PING_RS06735 (WP_011769666.1, 318 aa)
- SrkA, Homoserine kinase (COG2334; EC 2.7.1.39): PING_RS11975 (WP_011770624.1, 547 aa), PING_RS18670 (WP_157035408.1, 329 aa)
- ThrC, Threonine synthase (COG0498; EC 4.2.3.1): PING_RS06740 (WP_011769667.1, 425 aa)
